2572089.3 (emmamglass/PATHGENN): Phenylalanine, tyrosine and tryptophan biosynthesis
Organism: TM7 phylum sp. oral taxon 952
5 reactions and 4 genes.
The model file names no subsystems; reactions are grouped by the subsystem or pathway that their identifiers have in BiGG, VMH, KEGG or MetaCyc, so a group may be only a fragment of its pathway.
Gene identifiers with a prefix, such as emg:BBD33_02220, appear to be sequence matches in KEGG and can belong to other species.

1. 3-Phosphoshikimate 1-Carboxyvinyltransferase, EC 2.5.1.19
   3-phosphoshikimate + Phosphoenolpyruvate => 5-O--1-Carboxyvinyl-3-phosphoshikimate + Phosphate  (cytosol)
   Genes: emg:BBD33_02220

2. L-Arogenate hydro-lyase (decarboxylating), EC 4.2.1.51, 4.2.1.91
   Pretyrosine + H+ => L-Phenylalanine + H2O + CO2  (cytosol)
   Genes: vcc:FAZ90_06410

3. L-arogenate:2-oxoglutarate aminotransferase, EC 2.6.1.57, 2.6.1.78
   Oxaloacetate + Pretyrosine <=> L-Aspartate + Prephenate  (cytosol)
   Genes: mdv:C5Q96_00430

4. Prephenate Dehydratase, EC 4.2.1.51, 4.2.1.91
   Prephenate + H+ => Phenylpyruvate + H2O + CO2  (cytosol)
   Genes: vcc:FAZ90_06410

5. ANPRT, EC 2.4.2.18
   Anthranilate + PRPP => N-5-phosphoribosyl-anthranilate + PPi + H+  (cytosol)
   Genes: daa:AKL17_1428